Organism: Tardiphaga robiniae. Proteins placed by automatic annotation (unreviewed entries).

Member: tRNA (guanine(46)-N(7))-methyltransferase (EC 2.1.1.33). Genes: trmB (A4A58_04240, A0A164B9B4)
  guanosine(46) in tRNA + S-adenosyl-L-methionine = N(7)-methylguanosine(46) in tRNA + S-adenosyl-L-homocysteine [RHEA:42708]

Pathway: N(7)-methylguanine-tRNA biosynthesis (trna modification) in Tardiphaga robiniae.
